L-phenylalanine degradation in Amborella trichopoda

Class: Amino-acid degradation. Proteins placed by automatic annotation (unreviewed entries).

Sub-pathway: acetoacetate and fumarate from L-phenylalanine
Step 4 of 6: homogentisate 1,2-dioxygenase (EC 1.13.11.5). Genes: AMTR_s00064p00100410 (U5DC28)
  homogentisate + O2 = 4-maleylacetoacetate + H(+) [RHEA:15449]
Step 6 of 6: fumarylacetoacetase (EC 3.7.1.2). Genes: AMTR_s00090p00122120 (W1P283)
  4-fumarylacetoacetate + H2O = acetoacetate + fumarate + H(+) [RHEA:10244]
